Prephenate biosynthesis in Bordetella genomosp. 13

Class: Metabolic intermediate biosynthesis. Proteins placed by automatic annotation (unreviewed entries).

Sub-pathway: prephenate from chorismate
Step 1 of 1: chorismate mutase (EC 5.4.99.5); prephenate dehydratase (EC 4.2.1.51). Genes: CAL15_15970 (A0A1W6ZF17)
  chorismate = prephenate [RHEA:13897]
  prephenate + H(+) = 3-phenylpyruvate + CO2 + H2O [RHEA:21648]
